One subsystem of EMBL GEMs Paraglaciecola arctica BSs20135, a genome-scale metabolic model of Paraglaciecola arctica BSs20135: 22 reactions and 27 genes.
The model file names no subsystems; reactions are grouped by the subsystem or pathway that their identifiers have in BiGG, VMH, KEGG or MetaCyc, so a group may be only a fragment of its pathway.

- L-Aspartate + GTP + IMP → N6-(1,2-Dicarboxyethyl)-AMP + GDP + 2 H+ + Phosphate in the cytosol. Adenylosuccinate synthase (EC 6.3.4.4), encoded by WP_007619788.1.
- N6-(1,2-Dicarboxyethyl)-AMP ⇌ AMP + Fumarate in the cytosol. Adenylsuccinate lyase (EC 4.3.2.2), encoded by WP_007617383.1.
- (S)-2-[5-Amino-1-(5-phospho-D-ribosyl)imidazole-4-carboxamido]succinate ⇌ 5-Amino-1-(5-Phospho-D-ribosyl)imidazole-4-carboxamide + Fumarate in the cytosol. Adenylosuccinate lyase (EC 4.3.2.2), encoded by WP_007617383.1.
- 10-Formyltetrahydrofolate + 5-Amino-1-(5-Phospho-D-ribosyl)imidazole-4-carboxamide ⇌ 5-Formamido-1-(5-phospho-D-ribosyl)imidazole-4-carboxamide + 5,6,7,8-Tetrahydrofolate in the cytosol. Phosphoribosylaminoimidazolecarboxamide formyltransferase (EC 2.1.2.3), encoded by WP_007619853.1.
- H2O + IMP ⇌ 5-Formamido-1-(5-phospho-D-ribosyl)imidazole-4-carboxamide in the cytosol. IMP cyclohydrolase (EC 3.5.4.10), encoded by WP_007619853.1.
- 10-Formyltetrahydrofolate + N1-(5-Phospho-D-ribosyl)glycinamide ⇌ N2-Formyl-N1-(5-phospho-D-ribosyl)glycinamide + H+ + 5,6,7,8-Tetrahydrofolate in the cytosol. Phosphoribosylglycinamide formyltransferase (EC 2.1.2.2), encoded by WP_007618049.1 or WP_007623127.1.
- ATP + N2-Formyl-N1-(5-phospho-D-ribosyl)glycinamide + L-Glutamine + H2O → ADP + 2-(Formamido)-N1-(5-phospho-D-ribosyl)acetamidine + L-Glutamate + H+ + Phosphate in the cytosol. Phosphoribosylformylglycinamidine synthase (EC 6.3.5.3), encoded by WP_007623282.1.
- ATP + 2-(Formamido)-N1-(5-phospho-D-ribosyl)acetamidine → ADP + 5-amino-1-(5-phospho-D-ribosyl)imidazole + 2 H+ + Phosphate in the cytosol. Phosphoribosylaminoimidazole synthase (EC 6.3.3.1), encoded by WP_007618048.1.
- 5-amino-1-(5-phospho-D-ribosyl)imidazole + ATP + Bicarbonate → 5-phosphoribosyl-5-carboxyaminoimidazole + ADP + H+ + Phosphate in the cytosol. Phosphoribosylaminoimidazole carboxylase (EC 6.3.4.18), encoded by WP_007618724.1 or WP_039990389.1.
- 5-amino-1-(5-phospho-D-ribosyl)imidazole-4-carboxylate ⇌ 5-phosphoribosyl-5-carboxyaminoimidazole in the cytosol. Phosphoribosylaminoimidazole carboxylase (mutase rxn) (EC 5.4.99.18), encoded by WP_007618724.1 or WP_007625285.1.
- L-Aspartate + Carbamoyl phosphate → N-Carbamoyl-L-aspartate + H+ + Phosphate in the cytosol. Aspartate carbamoyltransferase (EC 2.1.3.2), encoded by WP_007622567.1.
- (S)-Dihydroorotate + H2O ⇌ N-Carbamoyl-L-aspartate + H+ in the cytosol. Dihydroorotase (EC 3.5.2.3), encoded by WP_007617893.1 or WP_007622567.1 or WP_007623042.1 or WP_007623506.1.
- ATP + L-Glutamine + H2O + UTP → ADP + CTP + L-Glutamate + 2 H+ + Phosphate in the cytosol. CTP synthase (glutamine) (EC 6.3.4.2), encoded by WP_007617640.1.
- (S)-Dihydroorotate + Ubiquinone-8 → Orotate + Ubiquinol-8 in the cytosol. Dihydoorotic acid dehydrogenase (quinone8), encoded by WP_007616108.1.
- Orotidine 5'-phosphate + Diphosphate ⇌ Orotate + 5-Phospho-alpha-D-ribose 1-diphosphate in the cytosol. Orotate phosphoribosyltransferase (EC 2.4.2.10), encoded by WP_007615405.1.
- L-Glutamine + H2O + 5-Phospho-alpha-D-ribose 1-diphosphate → L-Glutamate + Diphosphate + 5-Phospho-beta-D-ribosylamine in the cytosol. Glutamine phosphoribosyldiphosphate amidotransferase (EC 2.4.2.14), encoded by WP_007621691.1.
- ATP + Glycine + 5-Phospho-beta-D-ribosylamine ⇌ ADP + N1-(5-Phospho-D-ribosyl)glycinamide + H+ + Phosphate in the cytosol. Phosphoribosylglycinamide synthase (EC 6.3.4.13), encoded by WP_007619857.1.
- (S)-Dihydroorotate + Menaquinone 8 → Menaquinol 8 + Orotate in the cytosol. Dihydroorotic acid (menaquinone-8), encoded by WP_007616108.1.
- H2O + IMP + Nicotinamide adenine dinucleotide → H+ + Nicotinamide adenine dinucleotide - reduced + Xanthosine 5'-phosphate in the cytosol. IMP dehydrogenase (EC 1.1.1.205), encoded by WP_007620295.1 or WP_007623305.1 or WP_039988382.1.
- ATP + L-Glutamine + H2O + Xanthosine 5'-phosphate → AMP + L-Glutamate + GMP + 2 H+ + Diphosphate in the cytosol. GMP synthase (EC 6.3.5.2), encoded by WP_007618863.1 or WP_007619190.1 or WP_007623304.1.
- H+ + Orotidine 5'-phosphate → CO2 + UMP in the cytosol. Orotidine-5'-phosphate decarboxylase (EC 4.1.1.23), encoded by WP_039988916.1.
- 5-amino-1-(5-phospho-D-ribosyl)imidazole-4-carboxylate + L-Aspartate + ATP → (S)-2-[5-Amino-1-(5-phospho-D-ribosyl)imidazole-4-carboxamido]succinate + ADP + H+ + Phosphate in the cytosol. Phosphoribosylaminoimidazolesuccinocarboxamide synthase (EC 6.3.2.6), encoded by WP_007618025.1.

Genes: WP_007617383.1, WP_007619788.1, WP_007619853.1, WP_007618724.1, WP_039990389.1, WP_007625285.1, WP_007622567.1, WP_007617640.1, WP_007616108.1, WP_007617893.1, WP_007623042.1, WP_007623506.1, WP_007618049.1, WP_007623127.1, WP_007621691.1, WP_007618863.1, WP_007619190.1, WP_007623304.1, WP_007620295.1, WP_007623305.1, WP_039988382.1, WP_039988916.1, WP_007615405.1, WP_007619857.1, WP_007618048.1, WP_007618025.1, WP_007623282.1

Subsystem: Purine and Pyrimidine Biosynthesis